Aromatic Compounds Degradation, B Ketoadipate pathway in Xanthobacter autotrophicus Py2
Subsystem of EMBL GEMs Xanthobacter autotrophicus Py2, a genome-scale metabolic model of Xanthobacter autotrophicus Py2. It holds 11 reactions and 17 genes.
The model file names no subsystems; reactions are grouped by the subsystem or pathway that their identifiers have in BiGG, VMH, KEGG or MetaCyc, so a group may be only a fragment of its pathway.

- 4-Hydroxybenzoate + H+ + NADPH + O2 => H2O + NADP+ + 3,4-Dihydroxybenzoate in the cytosol. 4 hydroxybenzoate NADPHoxygen oxidoreductase  3 hydroxylating (EC 1.14.13.33), encoded by WP_012114675.1.
- O2 + 3,4-Dihydroxybenzoate => 2 H+ + Cis,cis-Butadiene-1,2,4-tricarboxylate in the cytosol. Protocatechuate 3 4 dioxygenase (EC 1.13.11.3), encoded by WP_012114679.1 and WP_012114680.1.
- H+ + Cis,cis-Butadiene-1,2,4-tricarboxylate => 4-Carboxymuconolactone in the cytosol. MUCCY kt (EC 5.5.1.2), encoded by WP_011992987.1.
- H+ + 4-Carboxymuconolactone => CO2 + 5-Oxo-4,5-dihydrofuran-2-acetate in the cytosol. 4CMLCL kt (EC 4.1.1.44), encoded by WP_012114678.1.
- Mucolactone <=> 5-Oxo-4,5-dihydrofuran-2-acetate in the cytosol. Mucolactone isomerase (EC 5.3.3.4), encoded by WP_012113139.1.
- H2O + 5-Oxo-4,5-dihydrofuran-2-acetate => H+ + 3-Oxoadipate in the cytosol. 3-oxoadipate enol-lactone hydrolase (EC 3.1.1.24), encoded by WP_012113136.1 or WP_012115449.1.
- Succinyl-CoA + 3-Oxoadipate => 3-Oxoadipyl-CoA + Succinate in the cytosol. 3-oxoadipate CoA-transferase (EC 2.8.3.6), encoded by WP_012113137.1 and WP_012113138.1.
- H+ + NADH + O2 + Benzoate => NAD+ + Cis-1,2-Dihydroxycyclohexa-3,5-diene-1-carboxylate in the cytosol. Benzoate 1,2-dioxygenase (EC 1.14.12.10), encoded by (WP_012113153.1 and WP_012113154.1) or (WP_012113152.1 and WP_012113153.1 and WP_012113154.1).
- NAD+ + Cis-1,2-Dihydroxycyclohexa-3,5-diene-1-carboxylate => CO2 + NADH + Catechol in the cytosol. 1,2-dihydrodihydroxybenzoate dehydrogenase (EC 1.3.1.25), encoded by WP_012116325.1.
- O2 + Catechol => 2 H+ + Cis,cis-Muconate in the cytosol. Catechol 1,2-dioxygenase; (EC 1.13.11.1), encoded by WP_012116327.1.
- H+ + Cis,cis-Muconate <=> Mucolactone in the cytosol. Muconate cycloisomerase (EC 5.5.1.1), encoded by WP_012113150.1 or WP_012116328.1.

Genes: WP_012113137.1, WP_012113138.1, WP_012114678.1, WP_012114675.1, WP_012113153.1, WP_012113154.1, WP_012113152.1, WP_012116325.1, WP_012116327.1, WP_012113150.1, WP_012116328.1, WP_011992987.1, WP_012113139.1, WP_012113136.1, WP_012115449.1, WP_012114679.1, WP_012114680.1